Tyrosine metabolism in Lachnospiraceae nov ERR1022480
Subsystem of AGORA2 Lachnospiraceae nov ERR1022480, a genome-scale metabolic model of Lachnospiraceae nov ERR1022480, version 2.01. It holds 3 reactions and 7 genes.
Reactions are grouped by the subsystem they have in other AGORA2 strains.

1. prephenate dehydrogenase (PPND), EC 1.3.1.12
   NAD+ + Prephenate → 3-(4-hydroxyphenyl)pyruvate + CO2 + NADH  (cytoplasm)
   Genes: ERR1022480.contigs.RAST.CDS.43

2. Tyrosine Transaminase (TYRTA), EC 2.6.1.1, 2.6.1.5, 2.6.1.57, 2.6.1.9
   2-Oxoglutarate + L-tyrosine ⇌ 3-(4-hydroxyphenyl)pyruvate + L-glutamate  (cytoplasm)
   Genes: ERR1022480.contigs.RAST.CDS.1264 or ERR1022480.contigs.RAST.CDS.2880 or ERR1022480.contigs.RAST.CDS.1947 or ERR1022480.contigs.RAST.CDS.1561 or ERR1022480.contigs.RAST.CDS.194 or ERR1022480.contigs.RAST.CDS.194 or ERR1022480.contigs.RAST.CDS.1561 or (ERR1022480.contigs.RAST.CDS.2451 and unknown gene)

3. PrephenateNADP+ oxidoreductase(decarboxylating) (PPND2), EC 1.3.1.13
   NADP+ + Prephenate → 3-(4-hydroxyphenyl)pyruvate + CO2 + NADPH  (cytoplasm)
   Genes: ERR1022480.contigs.RAST.CDS.43